L-phenylalanine degradation in Micromonospora mirobrigensis

Class: Amino-acid degradation. Proteins placed by automatic annotation (unreviewed entries).

Other members. Genes: GA0070564_106191 (A0A1C4ZR07)
